Organism: Actinobacillus indolicus. Proteins placed by automatic annotation (unreviewed entries).

Sub-pathway: CoA from (R)-pantothenate
Step 1 of 5: pantothenate kinase (EC 2.7.1.33). Genes: coaA (EXH44_06230, A0A4P7CFR8)
  (R)-pantothenate + ATP = (R)-4'-phosphopantothenate + ADP + H(+) [RHEA:16373]
Step 3 of 5: phosphopantothenoylcysteine decarboxylase (EC 4.1.1.36); phosphopantothenate--cysteine ligase (CTP) (EC 6.3.2.5). Genes: coaBC (EXH44_06550, A0A4P7CII2)
  N-[(R)-4-phosphopantothenoyl]-L-cysteine + H(+) = (R)-4'-phosphopantetheine + CO2 [RHEA:16793]
  (R)-4'-phosphopantothenate + L-cysteine + CTP = N-[(R)-4-phosphopantothenoyl]-L-cysteine + CMP + diphosphate + H(+) [RHEA:19397]
Step 4 of 5: pantetheine-phosphate adenylyltransferase (EC 2.7.7.3). Genes: coaD (EXH44_08745, A0A4P7CLZ7)
  (R)-4'-phosphopantetheine + ATP + H(+) = 3'-dephospho-CoA + diphosphate [RHEA:19801]
Step 5 of 5: dephospho-CoA kinase (EC 2.7.1.24). Genes: coaE (EXH44_02005, A0A4P7CIQ4)
  3'-dephospho-CoA + ATP = ADP + CoA + H(+) [RHEA:18245]

Pathway: coenzyme A biosynthesis (cofactor biosynthesis) in Actinobacillus indolicus.
